# Nucleotide excision repair - Peterkaempfera podocarpi
KEGG pathway ppod03420
Organism: Peterkaempfera podocarpi (Prokaryotes > Bacteria > Actinomycetota > Peterkaempfera)
The steps and any description are KEGG's general ones. This genome's genes are matched to them by orthology.
Only part of this genome's gene assignments is listed here.
Class: Genetic Information Processing > Replication and repair

[Genes]
  ligA (AB0761_13875): DNA ligase (NAD+) [K01972; EC 6.5.1.2]
  polA (AB0761_29380): DNA polymerase I [K02335; EC 2.7.7.7]
  pcrA (AB0761_22530): DNA helicase PcrA [K03657; EC 5.6.2.4]
  uvrA (AB0761_11825): excinuclease ABC subunit A [K03701]
  uvrB (AB0761_11870): excinuclease ABC subunit B [K03702]
  uvrC (AB0761_11810): excinuclease ABC subunit C [K03703]
  mfd (AB0761_16030): transcription-repair coupling factor (superfamily II helicase) [K03723; EC 5.6.2.4]
